2-deoxy-D-ribose 1-phosphate degradation in Antrihabitans stalactiti

Class: Carbohydrate degradation. Proteins placed by automatic annotation (unreviewed entries).

Sub-pathway: D-glyceraldehyde 3-phosphate and acetaldehyde from 2-deoxy-alpha-D-ribose 1-phosphate
Step 2 of 2: deoxyribose-phosphate aldolase (EC 4.1.2.4). Genes: deoC (FGL95_23425, A0A848KG69)
  2-deoxy-D-ribose 5-phosphate = D-glyceraldehyde 3-phosphate + acetaldehyde [RHEA:12821]
